Tetrahydrobiopterin metabolism in Flavobacterium frigidarium
Subsystem of Flavobacterium_frigidarium_S26_bc22_testmultiplegenomes (TheMEMOLab/SalmonMicrobialGenomeAtlas_SMGA), a genome-scale metabolic model of Flavobacterium frigidarium. It holds 4 reactions and 8 genes.

- 6,7-dihydrobiopterin + H+ + NADH → NAD+ + 5,6,7,8-tetrahydrobiopterin in the cytosol. 6, 7-Dihydropteridine Reductase (EC 1.5.1.34), encoded by Flavobacterium_frigidarium_S26_bc22__testmultiplegenomes.RAST.CDS.2897 or Flavobacterium_frigidarium_S26_bc22__testmultiplegenomes.RAST.CDS.2922 or Flavobacterium_frigidarium_S26_bc22__testmultiplegenomes.RAST.CDS.73 or Flavobacterium_frigidarium_S26_bc22__testmultiplegenomes.RAST.CDS.347 or Flavobacterium_frigidarium_S26_bc22__testmultiplegenomes.RAST.CDS.4.
- GTP + H2O → 7,8-dihydroneopterin 3-triphosphate(4-) + Formate + H+ in the cytosol. GTP Cyclohydrolase I (EC 3.5.4.16), encoded by Flavobacterium_frigidarium_S26_bc22__testmultiplegenomes.RAST.CDS.893 or Flavobacterium_frigidarium_S26_bc22__testmultiplegenomes.RAST.CDS.835.
- 7,8-dihydroneopterin 3-triphosphate(4-) → 6-pyruvoyl-5,6,7,8-tetrahydropterin + triphosphate(5-) in the cytosol. 6-Pyruvoyltetrahydropterin Synthase (EC 4.2.3.12), encoded by Flavobacterium_frigidarium_S26_bc22__testmultiplegenomes.RAST.CDS.1042.
- 6,7-dihydrobiopterin + H+ + NADPH → NADP+ + 5,6,7,8-tetrahydrobiopterin in the cytosol. NADPH:6, 7-Dihydropteridine Oxidoreductase Ec:1.5.1.34, encoded by Flavobacterium_frigidarium_S26_bc22__testmultiplegenomes.RAST.CDS.4 or Flavobacterium_frigidarium_S26_bc22__testmultiplegenomes.RAST.CDS.2897 or Flavobacterium_frigidarium_S26_bc22__testmultiplegenomes.RAST.CDS.2922 or Flavobacterium_frigidarium_S26_bc22__testmultiplegenomes.RAST.CDS.347 or Flavobacterium_frigidarium_S26_bc22__testmultiplegenomes.RAST.CDS.73.

Genes: Flavobacterium_frigidarium_S26_bc22__testmultiplegenomes.RAST.CDS.2897, Flavobacterium_frigidarium_S26_bc22__testmultiplegenomes.RAST.CDS.2922, Flavobacterium_frigidarium_S26_bc22__testmultiplegenomes.RAST.CDS.73, Flavobacterium_frigidarium_S26_bc22__testmultiplegenomes.RAST.CDS.347, Flavobacterium_frigidarium_S26_bc22__testmultiplegenomes.RAST.CDS.4, Flavobacterium_frigidarium_S26_bc22__testmultiplegenomes.RAST.CDS.893, Flavobacterium_frigidarium_S26_bc22__testmultiplegenomes.RAST.CDS.835, Flavobacterium_frigidarium_S26_bc22__testmultiplegenomes.RAST.CDS.1042